Galactose metabolism in Capnocytophaga granulosa ATCC 51502
Subsystem of AGORA2 Capnocytophaga granulosa ATCC 51502, a genome-scale metabolic model of Capnocytophaga granulosa ATCC 51502, version 2.01. It holds 4 reactions and 4 genes.

1. 2-dehydro-3-deoxy-6-phosphogalactonate aldolase, EC 4.1.2.21
   2-Dehydro-3-deoxy-D-galactonate 6-phosphate <=> Glyceraldehyde 3-phosphate + Pyruvate  (cytosol)
   Genes: g.32240.CDS.2316

2. UTP-Glucose-1-Phosphate Uridylyltransferase, EC 2.7.7.9
   D-Glucose 1-phosphate + H+ + UTP <=> Diphosphate + UDPglucose  (cytosol)

3. UDPglucose 4-Epimerase, EC 5.1.3.2
   UDPglucose <=> UDP-D-galactose(2-)  (cytosol)
   Genes: g.32240.CDS.311 or g.32240.CDS.130

4. b-galactosidase, EC 3.2.1.23
   H2O + Lactose => D-Galactose + D-glucose  (cytosol)
   Genes: g.32240.CDS.0 or g.32240.CDS.0